# Lipid metabolism > fatty acid biosynthesis > citrate shuttle > cytosolic NADP-dependent malic enzyme

Organism: Coffea canephora
Source: MapMan bin assignment (PLAZA 5.0)

Genes assigned to this bin (3):
- Cc04_g02590
- Cc06_g10370
- Cc08_g09860

Identifier: 5.1.1.4
Parent bin: Lipid metabolism > fatty acid biosynthesis > citrate shuttle
